# Exopolysaccharide biosynthesis - Enterobacter chuandaensis
KEGG pathway echu00543
Organism: Enterobacter chuandaensis (Prokaryotes > Bacteria > Enterobacteria > Enterobacter)
Projected from a reference pathway through KEGG orthologs, so not all of it need apply to this organism.
Only part of this genome's gene assignments is listed here.
Class: Metabolism > Glycan biosynthesis and metabolism

Genes:
- cysE (RQP59_00700): serine O-acetyltransferase [K00640; EC 2.3.1.30]
- wecA (RQP59_08245): UDP-GlcNAc:undecaprenyl-phosphate/decaprenyl-phosphate GlcNAc-1-phosphate transferase [K02851; EC 2.7.8.33, 2.7.8.35]
- wecA (RQP59_22880): UDP-GlcNAc:undecaprenyl-phosphate/decaprenyl-phosphate GlcNAc-1-phosphate transferase [K02851; EC 2.7.8.33, 2.7.8.35]
- wecG (RQP59_22835): UDP-N-acetyl-D-mannosaminouronate:lipid I N-acetyl-D-mannosaminouronosyltransferase [K02852; EC 2.4.1.180]
- wcaJ (RQP59_15665): undecaprenyl-phosphate glucose phosphotransferase [K03606; EC 2.7.8.31]
- wcaF (RQP59_15700): putative colanic acid biosynthesis acetyltransferase WcaF [K03818; EC 2.3.1.-]
- wcaB (RQP59_15720): putative colanic acid biosynthesis acetyltransferase WcaB [K03819; EC 2.3.1.-]
- pgaC (RQP59_19705): poly-beta-1,6-N-acetyl-D-glucosamine synthase [K11936; EC 2.4.1.-]
- pgaD (RQP59_19710): biofilm PGA synthesis protein PgaD [K11937]
- wcaE (RQP59_15705): putative colanic acid biosynthesis glycosyltransferase WcaE [K13683; EC 2.4.-.-]
- wcaC (RQP59_15715): putative colanic acid biosynthesis glycosyltransferase WcaC [K13684; EC 2.4.-.-]
- wcaK (RQP59_15655): colanic acid/amylovoran biosynthesis protein WcaK/AmsJ [K16710]
- wcaA (RQP59_15725): putative colanic acid biosynthesis glycosyltransferase WcaA [K25875]
